L-lysine biosynthesis via DAP pathway in Kribbella sindirgiensis

Class: Amino-acid biosynthesis. Proteins placed by automatic annotation (unreviewed entries).

Sub-pathway: (S)-tetrahydrodipicolinate from L-aspartate
Step 1 of 4: aspartate kinase (EC 2.7.2.4). Genes: E0H50_25195 (A0A4R0IM47)
  L-aspartate + ATP = 4-phospho-L-aspartate + ADP [RHEA:23776]
Step 2 of 4: aspartate-semialdehyde dehydrogenase (EC 1.2.1.11). Genes: asd (E0H50_25200, A0A4R0IA90), asd (E0H50_20180, A0A4R0IJY6)
  L-aspartate 4-semialdehyde + phosphate + NADP(+) = 4-phospho-L-aspartate + NADPH + H(+) [RHEA:24284]
Step 3 of 4: 4-hydroxy-tetrahydrodipicolinate synthase (EC 4.3.3.7). Genes: dapA (E0H50_26480, A0A4R0IDD7)
  L-aspartate 4-semialdehyde + pyruvate = (2S,4S)-4-hydroxy-2,3,4,5-tetrahydrodipicolinate + H2O + H(+) [RHEA:34171]
Step 4 of 4: 4-hydroxy-tetrahydrodipicolinate reductase (EC 1.17.1.8). Genes: dapB (E0H50_26405, A0A4R0I8C0)
  (S)-2,3,4,5-tetrahydrodipicolinate + NAD(+) + H2O = (2S,4S)-4-hydroxy-2,3,4,5-tetrahydrodipicolinate + NADH + H(+) [RHEA:35323]
  (S)-2,3,4,5-tetrahydrodipicolinate + NADP(+) + H2O = (2S,4S)-4-hydroxy-2,3,4,5-tetrahydrodipicolinate + NADPH + H(+) [RHEA:35331]

Sub-pathway: LL-2,6-diaminopimelate from (S)-tetrahydrodipicolinate (succinylase route)
Step 1 of 3: 2,3,4,5-tetrahydropyridine-2,6-dicarboxylate N-succinyltransferase (EC 2.3.1.117). Genes: dapD (E0H50_06335, A0A4R0IZJ1)
  (S)-2,3,4,5-tetrahydrodipicolinate + succinyl-CoA + H2O = (S)-2-succinylamino-6-oxoheptanedioate + CoA [RHEA:17325]
Step 3 of 3: succinyl-diaminopimelate desuccinylase (EC 3.5.1.18). Genes: E0H50_21025 (A0A4R0IDE2), E0H50_15985 (A0A4R0IXE4)
  N-succinyl-(2S,6S)-2,6-diaminopimelate + H2O = (2S,6S)-2,6-diaminopimelate + succinate [RHEA:22608]

Sub-pathway: DL-2,6-diaminopimelate from LL-2,6-diaminopimelate
Step 1 of 1: diaminopimelate epimerase (EC 5.1.1.7). Genes: dapF (E0H50_40640, A0A4V2M1G7)
  (2S,6S)-2,6-diaminopimelate = meso-2,6-diaminopimelate [RHEA:15393]

Sub-pathway: L-lysine from DL-2,6-diaminopimelate
Step 1 of 1: diaminopimelate decarboxylase (EC 4.1.1.20). Genes: lysA (E0H50_21150, A0A4R0IDF6)
  meso-2,6-diaminopimelate + H(+) = L-lysine + CO2 [RHEA:15101]
